Organism: Halomonas stenophila. Proteins placed by automatic annotation (unreviewed entries).

Sub-pathway: GDP-L-fucose from GDP-alpha-D-mannose
Step 2 of 2: GDP-L-fucose synthase (EC 1.1.1.271). Genes: fcl (FHR97_000573, A0A7W5EQU6)
  GDP-beta-L-fucose + NADP(+) = GDP-4-dehydro-alpha-D-rhamnose + NADPH + H(+) [RHEA:18885]

Pathway: GDP-L-fucose biosynthesis via de novo pathway (nucleotide-sugar biosynthesis) in Halomonas stenophila.
